# Vesicle trafficking > post-Golgi trafficking > clathrin coated vesicle (CCV) machinery > TPLATE cargo co-adaptor complex > component TWD40

Organism: Olea europaea
Source: MapMan bin assignment (PLAZA 5.0)

Genes assigned to this bin (2):
- Oeu049304.1
- Oeu016865.1

Identifier: 22.3.1.7.4
Parent bin: Vesicle trafficking > post-Golgi trafficking > clathrin coated vesicle (CCV) machinery > TPLATE cargo co-adaptor complex
